Pathway: Carbon fixation pathways in prokaryotes - Burkholderia arboris
KEGG pathway bari00720
Organism: Burkholderia arboris (Prokaryotes > Bacteria > Betaproteobacteria > Burkholderia)
Derived from the reference map by orthology, which does not show that the pathway is active here.
Class: Metabolism > Energy metabolism

Carbon fixation is an important pathway for autotrophs living in various environments. Plants and cyanobacteria fix CO2 as organic compounds using solar energy mainly by the reductive pentose phosphate cycle (also called Calvin cycle, Calvin-Benson cycle, or Calvin-Benson-Bassham cycle). There are, at least, five additional carbon fixation pathways known to exist in autotrophic bacteria and archaea, which differ in reducing compounds, energy source, and oxygen sensitivity of enzymes. (i) The reductive citric acid cycle (Arnon-Buchanan cycle) is found in microaerophiles and anaerobes, such as green sulfur bacteria. In one complete turn of this cycle, four molecules of CO2 are fixed by the enzymes that are sensitive to oxygen, resulting in the production of one molecule of oxaloacetate, which is itself an intermediate of the cycle. (ii) The reductive acetyl-CoA pathway (Wood-Ljungdahl pathway) is found in strictly anaerobic bacteria and archaea (Proteobacteria, Planctomycetes, Spirochaetes, and Euryarchaeota), some of which are methane-forming. A bifunctional enzyme, carbon monoxide dehydrogenase/acetyl-CoA synthase, catalyzes the reactions from CO2 to CO and from CO2 to a methyl group, and then to generate acetyl-CoA. (iii) The 3-hydroxypropionate bicycle is found in some green non-sulphur bacteria of the family Chloroflexaceae. In one complete turn of this bicycle, three molecules of bicarbonate are converted into one molecule of pyruvate. In addition, this bicycle provides the secondary benefit of useful intermediates for biosynthesis: acetyl-CoA, glyoxylate, and succinyl-CoA. (iv) The hydroxypropionate-hydroxybutyrate cycle is found in aerobic Crenarchaeota, Acidianus, Metallosphaera, and Sulfolobales. Some of the intermediates and the carboxylation reactions are the same as in the 3-hydroxypropionate bicycle. One complete turn of this cycle generates two molecules of acetyl-CoA, one of which is reutilized in the the cycle and the other is removed for cell material biosynthesis. (v) The dicarboxylate-hydroxybutyrate cycle was named after its intermediates: succinate (a kind of dicarboxylate) and hydroxybutyrate. This cycle has been found only in Ignicoccus hospitals, a strictly anaerobic hyperthermophilic archaea. Recent genome study suggests that this cycle may exist in Desulfurococcales (to which Ignicoccus belongs) and Thermoproteales (a taxon close to the origin of archaea). The first half of the cycle, from acetyl-CoA to succinate-CoA, corresponds to the reductive citric acid cycle and the latter half of the cycle, from succinate-CoA to two molecules of acetyl-CoA, corresponds to the hydroxypropionate-hydroxybutyrate cycle.

Reductive citrate cycle (Arnon-Buchanan cycle) (module M00173, partly present):
1) Acetyl-CoA => Pyruvate. Reaction R01196 or R10866. No gene is listed for this step.
2) Pyruvate => Phosphoenolpyruvate. ATP + Pyruvate + H2O <=> AMP + Phosphoenolpyruvate + Orthophosphate (R00199, EC 2.7.9.2). Catalysed by pyruvate, water dikinase: ppsA (NLX30_11680).
3) Phosphoenolpyruvate => Oxaloacetate. Orthophosphate + Oxaloacetate <=> H2O + Phosphoenolpyruvate + CO2 (R00345, EC 4.1.1.31). Catalysed by phosphoenolpyruvate carboxylase: ppc (NLX30_14290).
- Alternative to steps 2-3: Pyruvate => Oxaloacetate. ATP + Pyruvate + HCO3- <=> ADP + Orthophosphate + Oxaloacetate (R00344, EC 6.4.1.1). Catalysed by pyruvate carboxylase: NLX30_37230.
4) Oxaloacetate => (S)-Malate. (S)-Malate + NAD+ <=> Oxaloacetate + NADH + H+ (R00342, EC 1.1.1.37). Catalysed by malate dehydrogenase: NLX30_33620.
5) (S)-Malate <=> Fumarate. (S)-Malate <=> Fumarate + H2O (R01082, EC 4.2.1.2). Catalysed by fumarate hydratase, class I: NLX30_12900; fumarate hydratase, class II: fumC (NLX30_05550), NLX30_37885.
6) Fumarate <=> Succinate. Quinone + Succinate <=> Hydroquinone + Fumarate (R02164, EC 1.3.5.1). Catalysed by succinate dehydrogenase flavoprotein subunit: sdhA (NLX30_33600); succinate dehydrogenase iron-sulfur subunit: NLX30_33595; succinate dehydrogenase cytochrome b subunit: sdhC (NLX30_33610); succinate dehydrogenase membrane anchor subunit: sdhD (NLX30_33605).
7) Succinate => Succinyl-CoA. ATP + Succinate + CoA <=> ADP + Orthophosphate + Succinyl-CoA (R00405, EC 6.2.1.5). Catalysed by succinyl-CoA synthetase alpha subunit: sucD (NLX30_15405); succinyl-CoA synthetase beta subunit: sucC (NLX30_15410).
8) Succinyl-CoA => 2-Oxoglutarate. Reaction R01197. No gene is listed for this step.
9) 2-Oxoglutarate => Isocitrate. Isocitrate + NADP+ <=> 2-Oxoglutarate + CO2 + NADPH + H+ (R00267, EC 1.1.1.42). Catalysed by isocitrate dehydrogenase: NLX30_14795, icd (NLX30_14800).
10) Isocitrate => cis-Aconitate. Isocitrate <=> cis-Aconitate + H2O (R01900, EC 4.2.1.3). Catalysed by aconitate hydratase: acnA (NLX30_33640); aconitate hydratase 2 / 2-methylisocitrate dehydratase: acnB (NLX30_28230).
11) cis-Aconitate => Citrate. Citrate <=> cis-Aconitate + H2O (R01325, EC 4.2.1.3). Catalysed by aconitate hydratase: acnA; aconitate hydratase 2 / 2-methylisocitrate dehydratase: acnB.
12) Citrate => (3S)-Citryl-CoA. Reaction R01322. No gene is listed for this step.
13) (3S)-Citryl-CoA => Oxaloacetate + Acetyl-CoA. Reaction R00354. No gene is listed for this step.

Further reactions:
- Acetyl-CoA => Malonyl-CoA. ATP + Acetyl-CoA + HCO3- <=> ADP + Orthophosphate + Malonyl-CoA (R00742, EC 6.4.1.2). Catalysed by acetyl-CoA carboxylase, biotin carboxylase subunit: accC (NLX30_02875), NLX30_16910; acetyl-CoA carboxylase carboxyl transferase subunit alpha: NLX30_12110; acetyl-CoA carboxylase carboxyl transferase subunit beta: accD (NLX30_33445); acetyl-CoA carboxylase biotin carboxyl carrier protein: accB (NLX30_02880), NLX30_16905.
- 3-Methylfumaryl-CoA => (3S)-Citramalyl-CoA. 3-Methylfumaryl-CoA + H2O <=> (3S)-Citramalyl-CoA (R09282, EC 4.2.1.153). Catalysed by 3-methylfumaryl-CoA hydratase: NLX30_34670, NLX30_37340.
- Acetoacetyl-CoA => Acetyl-CoA. 2 Acetyl-CoA <=> CoA + Acetoacetyl-CoA (R00238, EC 2.3.1.9). Catalysed by acetyl-CoA C-acetyltransferase: NLX30_10580, NLX30_16060, NLX30_34325, NLX30_37210, NLX30_39010.
- 10-Formyltetrahydrofolate => 5,10-Methenyltetrahydrofolate. 5,10-Methenyltetrahydrofolate + H2O <=> 10-Formyltetrahydrofolate + H+ (R01655, EC 3.5.4.9). Catalysed by methylenetetrahydrofolate dehydrogenase (NADP+) / methenyltetrahydrofolate cyclohydrolase: folD (NLX30_12505).
- 5,10-Methenyltetrahydrofolate => 5,10-Methylenetetrahydrofolate. 5,10-Methylenetetrahydrofolate + NADP+ <=> 5,10-Methenyltetrahydrofolate + NADPH (R01220, EC 1.5.1.5). Catalysed by methylenetetrahydrofolate dehydrogenase (NADP+) / methenyltetrahydrofolate cyclohydrolase: folD.
- 5,10-Methylenetetrahydrofolate => 5-Methyltetrahydrofolate. 5-Methyltetrahydrofolate + NAD+ <=> 5,10-Methylenetetrahydrofolate + NADH + H+ (R07168, EC 1.5.1.54). Catalysed by methylenetetrahydrofolate reductase (NADH): metF (NLX30_01115), NLX30_36280.
- Acetyl-CoA <=> Acetyl phosphate. Acetyl-CoA + Orthophosphate <=> CoA + Acetyl phosphate (R00230, EC 2.3.1.8). Catalysed by phosphate acetyltransferase: pta (NLX30_32770).
- Acetate => Acetyl-CoA. ATP + Acetate + CoA <=> AMP + Diphosphate + Acetyl-CoA (R00235, EC 6.2.1.1). Catalysed by acetyl-CoA synthetase: NLX30_06790, acs (NLX30_12885), NLX30_26350, NLX30_34335, NLX30_37205.
